Organism: Solilutibacter pythonis. Proteins placed by automatic annotation (unreviewed entries).

Sub-pathway: spermidine from putrescine
Step 1 of 1: spermidine synthase (EC 2.5.1.16). Genes: speE (EBB59_06275, A0A3M2HTT4)
  S-adenosyl 3-(methylsulfanyl)propylamine + putrescine = S-methyl-5'-thioadenosine + spermidine + H(+) [RHEA:12721]

Pathway: spermidine biosynthesis (amine and polyamine biosynthesis) in Solilutibacter pythonis.
